Lysine degradation - Citrobacter rodentium
KEGG pathway cro00310
Organism: Citrobacter rodentium (Prokaryotes > Bacteria > Enterobacteria > Citrobacter)
The steps and any description are KEGG's general ones. This genome's genes are matched to them by orthology.
Class: Metabolism > Amino acid metabolism

Lysine degradation, bacteria, L-lysine => succinate (module M00956, partly present)
1) L-Lysine => Cadaverine. L-Lysine <=> Cadaverine + CO2 (R00462, EC 4.1.1.18). Catalysed by lysine decarboxylase: ldcC (ROD_01941).
2) Cadaverine => 5-Aminopentanal. Cadaverine + 2-Oxoglutarate <=> 5-Aminopentanal + L-Glutamate (R12214, EC 2.6.1.82). Catalysed by putrescine aminotransferase: ROD_48051.
3) 5-Aminopentanal => 5-Aminopentanoate. 5-Aminopentanal + NAD+ + H2O <=> 5-Aminopentanoate + NADH + H+ (R12215, EC 1.2.1.19). Catalysed by aminobutyraldehyde dehydrogenase: ydcW (ROD_15901).
4) 5-Aminopentanoate <=> 5-Oxopentanoate. Reaction R02274. No gene is listed for this step.
5) 5-Oxopentanoate <=> Glutarate. 5-Oxopentanoate + NAD+ + H2O <=> Glutarate + NADH + H+ (R02401, EC 1.2.1.20). Catalysed by succinate-semialdehyde dehydrogenase / glutarate-semialdehyde dehydrogenase: gabD (ROD_45761).
6) Glutarate + 2-Oxoglutarate => (S)-2-Hydroxyglutarate + Succinate. Reaction R12216. No gene is listed for this step.
7) (S)-2-Hydroxyglutarate => 2-Oxoglutarate. Reaction R12217. No gene is listed for this step.

Further reactions
* Crotonoyl-CoA => (S)-3-Hydroxybutanoyl-CoA. (S)-3-Hydroxybutanoyl-CoA <=> Crotonoyl-CoA + H2O (R03026, EC 4.2.1.17). Catalysed by 3-hydroxyacyl-CoA dehydrogenase / enoyl-CoA hydratase / 3-hydroxybutyryl-CoA epimerase: fadJ (ROD_27451); 3-hydroxyacyl-CoA dehydrogenase / enoyl-CoA hydratase / 3-hydroxybutyryl-CoA epimerase / enoyl-CoA isomerase: fadB (ROD_39091).
* (S)-3-Hydroxybutanoyl-CoA <=> Acetoacetyl-CoA. (S)-3-Hydroxybutanoyl-CoA + NAD+ <=> Acetoacetyl-CoA + NADH + H+ (R01975, EC 1.1.1.35). Catalysed by 3-hydroxyacyl-CoA dehydrogenase / enoyl-CoA hydratase / 3-hydroxybutyryl-CoA epimerase: fadJ; 3-hydroxyacyl-CoA dehydrogenase / enoyl-CoA hydratase / 3-hydroxybutyryl-CoA epimerase / enoyl-CoA isomerase: fadB.
* Acetoacetyl-CoA => Acetyl-CoA. 2 Acetyl-CoA <=> CoA + Acetoacetyl-CoA (R00238, EC 2.3.1.9). Catalysed by acetyl-CoA C-acetyltransferase: ROD_28981.
* L-Lysine <=> D-Lysine (R00460, EC 5.1.1.10). Catalysed by amino-acid racemase: ROD_28841.
* Delta1-Piperideine-2-carboxylate => L-Pipecolate. L-Pipecolate + NADP+ <=> Delta1-Piperideine-2-carboxylate + NADPH + H+ (R02203, EC 1.5.1.21). Catalysed by delta1-piperideine-2-carboxylate reductase: allD (ROD_48381).
* 2-Oxoadipate => (R)-2-Hydroxyglutarate. 2-Oxoadipate + Oxygen <=> (R)-2-Hydroxyglutarate + CO2 (R13011, EC 1.13.11.93). Catalysed by 2-oxoadipate dioxygenase/decarboxylase: ROD_16111.
* (R)-2-Hydroxyglutarate <=> 2-Oxoglutarate (R13036, EC 1.1.-.-). Catalysed by (R)-2-hydroxyglutarate dehydrogenase: ROD_13631.
* [Dihydrolipoyllysine-residue succinyltransferase] S-glutaryldihydrolipoyllysine => Glutaryl-CoA. Glutaryl-CoA + Enzyme N6-(dihydrolipoyl)lysine <=> CoA + [Dihydrolipoyllysine-residue succinyltransferase] S-glutaryldihydrolipoyllysine (R02571, EC 2.3.1.61). Catalysed by 2-oxoglutarate dehydrogenase E2 component (dihydrolipoamide succinyltransferase): sucB (ROD_07241).
* Enzyme N6-(dihydrolipoyl)lysine => Enzyme N6-(lipoyl)lysine. Enzyme N6-(dihydrolipoyl)lysine + NAD+ <=> Enzyme N6-(lipoyl)lysine + NADH + H+ (R07618, EC 1.8.1.4). Catalysed by dihydrolipoyl dehydrogenase: lpdA (ROD_01221).
